Organism: Actinidia chinensis
Source: MapMan bin assignment (PLAZA 5.0)

Indole-3-pyruvic acid (IPyA) pathway (19):
Actinidia09419, Actinidia25333, Actinidia12114, Actinidia14634, Actinidia13277, Actinidia15175, Actinidia13309, Actinidia29312, Actinidia30110, Actinidia15080, Actinidia35929, Actinidia20366, Actinidia09503, Actinidia28146, Actinidia15704, Actinidia36547, Actinidia31218, Actinidia19348, Actinidia25092

Indole-3-acetamide (IAM) pathway (2):
Actinidia19796, Actinidia28137

MapMan bin: Phytohormone action > auxin > biosynthesis
Identifier: 11.2.1
Parent bin: Phytohormone action > auxin
Child terms with annotated genes: Phytohormone action > auxin > biosynthesis > indole-3-pyruvic acid (IPyA) pathway (19); Phytohormone action > auxin > biosynthesis > indole-3-acetamide (IAM) pathway (2)
